A KEGG organism pathway
Organism: Helicobacter felis (Prokaryotes > Bacteria > Campylobacterota > Helicobacter)
Derived from the reference map by orthology, which does not show that the pathway is active here.

Reaction sequence 1
1) L-Aspartate => 4-Phospho-L-aspartate. ATP + L-Aspartate <=> ADP + 4-Phospho-L-aspartate (R00480, EC 2.7.2.4). Catalysed by aspartate kinase: lysC (HFELIS_04100).
2) 4-Phospho-L-aspartate => L-Aspartate 4-semialdehyde. L-Aspartate 4-semialdehyde + Orthophosphate + NADP+ <=> 4-Phospho-L-aspartate + NADPH + H+ (R02291, EC 1.2.1.11). Catalysed by aspartate-semialdehyde dehydrogenase: asd (HFELIS_05690).
3) L-Aspartate 4-semialdehyde <=> L-Homoserine. L-Homoserine + NAD+ <=> L-Aspartate 4-semialdehyde + NADH + H+ (R01773, EC 1.1.1.3). Catalysed by homoserine dehydrogenase: HFELIS_14750. Alternatively: L-Homoserine + NADP+ <=> L-Aspartate 4-semialdehyde + NADPH + H+ (R01775, EC 1.1.1.3). Catalysed by homoserine dehydrogenase: HFELIS_14750.
4) L-Homoserine => O-Phospho-L-homoserine. ATP + L-Homoserine <=> ADP + O-Phospho-L-homoserine (R01771, EC 2.7.1.39). Catalysed by homoserine kinase: thrB (HFELIS_04320).
5) O-Phospho-L-homoserine => L-Threonine. O-Phospho-L-homoserine + H2O <=> L-Threonine + Orthophosphate (R01466, EC 4.2.3.1). Catalysed by threonine synthase: thrC (HFELIS_09980).

Reaction sequence 2 (genes listed for only part of it)
1) 3-Phospho-D-glycerate <=> 3-Phosphonooxypyruvate. 3-Phospho-D-glycerate + NAD+ <=> 3-Phosphonooxypyruvate + NADH + H+ (R01513, EC 1.1.1.95). Catalysed by D-3-phosphoglycerate dehydrogenase / 2-oxoglutarate reductase: HFELIS_14530.
2) 3-Phosphonooxypyruvate <=> O-Phospho-L-serine. Reaction R04173. No gene is listed for this step.
3) O-Phospho-L-serine => L-Serine. O-Phospho-L-serine + H2O <=> L-Serine + Orthophosphate (R00582, EC 3.1.3.3). Catalysed by phosphoserine phosphatase: serB (HFELIS_07660).

Further reactions
- Glycine <=> L-Serine. 5,10-Methylenetetrahydrofolate + Glycine + H2O <=> Tetrahydrofolate + L-Serine (R00945, EC 2.1.2.1). Catalysed by glycine hydroxymethyltransferase: glyA (HFELIS_12990).
- L-Serine => Pyruvate. L-Serine <=> Pyruvate + Ammonia (R00220, EC 4.3.1.17). Catalysed by L-serine dehydratase: sdaA (HFELIS_04150).
- L-Allothreonine => L-2-Amino-3-oxobutanoic acid. L-Allothreonine + NADP+ <=> L-2-Amino-3-oxobutanoic acid + NADPH + H+ (R10851, EC 1.1.1.381). Catalysed by 3-hydroxy acid dehydrogenase / malonic semialdehyde reductase: ydfG (HFELIS_15050).
- L-Serine => Phosphatidylserine. CDP-diacylglycerol + L-Serine <=> CMP + Phosphatidylserine (R01800, EC 2.7.8.8). Catalysed by CDP-diacylglycerol---serine O-phosphatidyltransferase: pssA (HFELIS_12580).
- L-Serine => L-Tryptophan. L-Serine + Indoleglycerol phosphate <=> L-Tryptophan + D-Glyceraldehyde 3-phosphate + H2O (R02722, EC 4.2.1.20). Catalysed by tryptophan synthase alpha chain: trpA (HFELIS_02100); tryptophan synthase beta chain: trpB (HFELIS_01970).
- 2-Phospho-D-glycerate <=> 3-Phospho-D-glycerate (R01518, EC 5.4.2.12). Catalysed by 2,3-bisphosphoglycerate-independent phosphoglycerate mutase: pgm (HFELIS_09690).

Name of this pathway: Glycine, serine and threonine metabolism - Helicobacter felis
KEGG pathway hfe00260
Class: Metabolism > Amino acid metabolism

Serine is derived from 3-phospho-D-glycerate, an intermediate of glycolysis, and glycine is derived from serine. Threonine is an essential amino acid, which animals cannot synthesize. In bacteria and plants, threonine is derived from aspartate.

Modules complete in this genome
- Threonine biosynthesis, aspartate => homoserine => threonine (M00018)
